Organism: Desmospora activa DSM 45169. Proteins placed by automatic annotation (unreviewed entries).

Sub-pathway: dUMP from dCTP (dUTP route)
Step 1 of 2: dCTP deaminase (EC 3.5.4.13). Genes: dcd (C8J48_2165, A0A2T4ZCC6)
  dCTP + H2O + H(+) = dUTP + NH4(+) [RHEA:22680]
Step 2 of 2: dUTP diphosphatase (EC 3.6.1.23). Genes: dut (C8J48_1551, A0A2T4ZAN6)
  dUTP + H2O = dUMP + diphosphate + H(+) [RHEA:10248]

Pathway: dUMP biosynthesis (pyrimidine metabolism) in Desmospora activa DSM 45169.
